One subsystem of Fruitfly-GEM, a genome-scale metabolic model of Drosophila melanogaster, version 2.1.0: 12 reactions and 6 genes.

1. (R)-Mevalonate:NADP+ oxidoreductase (CoA acylating), EC 1.1.1.34
   2 H+ + HMG-CoA + 2 NADPH -> (R)-mevalonate + CoA + 2 NADP+  (cytosol)
   Genes: Hmgcr
   Evidence: PMID 10698924, 11108725, 12454262, 3745272, 3883347

2. ATP:(R)-mevalonate 5-phosphotransferase, EC 2.7.1.36
   (R)-mevalonate + ATP -> (R)-5-phosphomevalonate + ADP + H+  (cytosol)
   Genes: Mvk
   Evidence: PMID 1377680, 14730012, 11108725, 11111075, 12121718, 17180682, 7904598

3. ATP:(R)-5-phosphomevalonate phosphotransferase, EC 2.7.4.2
   (R)-5-diphosphomevalonate + ADP <-> (R)-5-phosphomevalonate + ATP  (cytosol)
   Genes: Pmvk
   Evidence: PMID 16519518, 14729858, 10191291, 11108725, 12121718, 17180682, 8663599

4. isopentenyl-diphosphate Delta3-Delta2-isomerase, EC 5.3.3.2
   isopentenyl-pPP -> dimethylallyl-PP  (cytosol)
   Genes: Idi
   Evidence: PMID 8806705, 11108725, 12121718, 17180682

5. 4,4-dimethyl-5a-cholesta-8,24-dien-3b-ol:NADP+ D14-oxidoreductase, EC 1.3.1.70
   4,4-dimethyl-5alpha-cholesta-8,14,24-trien-3beta-ol + H+ + NADPH -> 14-demethyllanosterol + NADP+  (cytosol)
   Genes: LBR
   Evidence: PMID 16784888, 11969204, 7946524

6. 14-demethyllanosterol,ferrocytochrome-b5:oxygen oxidoreductase (hydroxylating), EC 1.14.18.9
   14-demethyllanosterol + H+ + NADPH + O2 -> 4alpha-hydroxymethyl-4beta-methyl-5alpha-cholesta-8,24-dien-3beta-ol + H2O + NADP+  (cytosol)
   Genes: CG1998

7. 4alpha-methylsterol monooxygenase, EC 1.14.18.9
   4alpha-hydroxymethyl-4beta-methyl-5alpha-cholesta-8,24-dien-3beta-ol + H+ + NADPH + O2 -> 4alpha-formyl-4beta-methyl-5alpha-cholesta-8,24-dien-3beta-ol + 2 H2O + NADP+  (cytosol)
   Genes: CG1998

8. 4alpha-methylsterol monooxygenase, EC 1.14.18.9
   4alpha-formyl-4beta-methyl-5alpha-cholesta-8,24-dien-3beta-ol + H+ + NADPH + O2 -> 4alpha-carboxy-4beta-methyl-5alpha-cholesta-8,24-dien-3beta-ol + H2O + NADP+  (cytosol)
   Genes: CG1998

9. 4alpha-methylsterol monooxygenase (4alpha-methylzymosterol), EC 1.14.18.9
   4alpha-methylzymosterol + H+ + NADPH + O2 -> 4alpha-hydroxymethyl-5alpha-cholesta-8,24-dien-3beta-ol + H2O + NADP+  (cytosol)
   Genes: CG1998

10. 4alpha-methylsterol monooxygenase, EC 1.14.18.9
   4alpha-hydroxymethyl-5alpha-cholesta-8,24-dien-3beta-ol + H+ + NADPH + O2 -> 4alpha-formyl-5alpha-cholesta-8,24-dien-3beta-ol + 2 H2O + NADP+  (cytosol)
   Genes: CG1998

11. 4alpha-methylsterol monooxygenase, EC 1.14.18.9
   4alpha-formyl-5alpha-cholesta-8,24-dien-3beta-ol + H+ + NADPH + O2 -> 4alpha-carboxy-5alpha-cholesta-8,24-dien-3beta-ol + H2O + NADP+  (cytosol)
   Genes: CG1998

12. 7-dehydrocholesterol reductase (7-dehydrodesmosterol), EC 1.3.1.21
   7-dehydrodesmosterol + H+ + NADPH -> desmosterol + NADP+  (cytosol)
   Genes: LBR
   Evidence: PMID 9465114, 15670717, 11111101

Subsystem: Cholesterol biosynthesis 1 (Bloch pathway)